glycolate and glyoxylate degradation II

Organism: Chromochloris zofingiensis
Source: CzofingiensisCyc enzyme list, placed on PMN pathways by enzyme name (computationally predicted pathway/genome database)

Identifier: GLYOXDEG-PWY
Synonyms: glyoxylate degradation
Pathway class: Glycolate Degradation
Evidence in the reference record: experimental

Summary (from the reference record of this pathway):
General background: Glycolate as an intermediate of the photorespiration pathway as well as glyoxylate an compound involved in the glyoxylate cycle are compounds that can branch off from those pathways. Both compounds are recycled as carbon and energy source in the glycolate and glyoxylate degradation (this pathway) which channels the metabolism towards the TCA cycle II (plants and fungi), the central component of carbohydrate metabolism. About the pathway: The two reactions of this pathway are embedded in other pathways as well (see photorespiration, glyoxylate cycle). The first step is catalyzed by glycolate dehydrogenase, the enzyme that oxidizes glycolate and forms glyoxylate. It has not been ruled out that the enzyme might be involved in other catalytic activities in vivo as well [PMID 14966218]. The second step is carried out by malate synthase, one of the key enzymes in the glyoxylate cycle. The enzyme has been identified in Arabidopsis and shown to be partially dispensable for lipid utilization and gluconeogenesis in Arabidopsis seedlings [PMID 15272001]. Usually the enzyme participates in storage lipid mobilization in germinating seeds and seedlings of higher plants by catalyzing the condensation of glyoxylate and acetyl coenzyme A to form malate [PMID 2914930].

Reactions in order:
1. an oxidized electron carrier + glycolate => a reduced two electron carrier + glyoxylate (EC 1.1.99.14; GLYCOLATEDEHYDRO-RXN)
   enzyme: glycolate dehydrogenase, encoded by Cz11g26070, Cz07g16090, Cz07g22160, UNPLg00193, Cz08g26170
2. acetyl-CoA + H2O + glyoxylate => H+ + (S)-malate + coenzyme A (EC 2.3.3.9; MALSYN-RXN)
   enzyme: malate synthase A, encoded by Cz14g25060

Genes (6): Cz11g26070, Cz07g16090, Cz07g22160, UNPLg00193, Cz08g26170, Cz14g25060
